Glutathione metabolism in Pseudomonas fluorescens F113
Subsystem of AGORA2 Pseudomonas fluorescens F113, a genome-scale metabolic model of Pseudomonas fluorescens F113, version 2.01. It holds 8 reactions and 11 genes.
Reactions are grouped by the subsystem they have in other AGORA2 strains.

1. (5-Glutamyl)-peptide:amino-acid 5-glutamyltransferase (5GLUP5T1), EC 2.3.2.2
   L-3-Cyanoalanine + L-glutamate + proton <=> gamma-Glutamyl-beta-cyanoalanine + Water  (cytoplasm)
   Genes: PSF113_RS43050 or PSF113_RS55530 or PSF113_RS41485

2. (5-Glutamyl)-peptide:amino-acid 5-glutamyltransferase (5GLUP5T2), EC 2.3.2.2
   L-3-Cyanoalanine + L-glutamate + 2 proton => gamma-Glutamyl-3-aminopropiononitrile + Carbon dioxide + Water  (cytoplasm)
   Genes: PSF113_RS55530 or PSF113_RS43050 or PSF113_RS41485

3. Alanyl Aminopeptidase (Cys-Gly) (AMPTASECG), EC 3.4.11.1, 3.4.11.2, 3.4.11.23, 3.4.13.-, 3.4.13.18
   L-cysteinylglycine + Water => L-cysteine + Glycine  (cytoplasm)
   Genes: PSF113_RS36065 or PSF113_RS54395 or PSF113_RS48880

4. Gamma-Glutamylcysteine Synthetase (GLUCYS), EC 6.3.2.2
   ATP + L-cysteine + L-glutamate => ADP + gamma-L-Glutamyl-L-cysteine + proton + hydrogenphosphate  (cytoplasm)
   Genes: PSF113_RS31650

5. Glutathione Synthetase (GTHS), EC 6.3.2.3
   ATP + gamma-L-Glutamyl-L-cysteine + Glycine => ADP + Reduced glutathione + proton + hydrogenphosphate  (cytoplasm)
   Genes: PSF113_RS58475

6. Glutathione Peroxidase (GTHP), EC 1.11.1.9
   2 Reduced glutathione + Hydrogen peroxide => Oxidized glutathione + 2 Water  (cytoplasm)
   Genes: PSF113_RS52700 or PSF113_RS47700

7. glutathione disulfide reductase (GTHRD), EC 1.8.1.7
   2 Reduced glutathione + Nicotinamide adenine dinucleotide phosphate <=> Oxidized glutathione + proton + Nicotinamide adenine dinucleotide phosphate - reduced  (cytoplasm)
   Genes: PSF113_RS42105

8. Gamma-glutamyltransferase (GGTA), EC 2.3.2.2
   L-cysteinylglycine + L-glutamate => Reduced glutathione + Water  (cytoplasm)
   Genes: PSF113_RS43050 or PSF113_RS55530 or PSF113_RS41485